Organism: Vaccinium macrocarpon
Source: MapMan bin assignment (PLAZA 5.0)

Genes assigned to this bin (1):
- vmacro21491

MapMan bin: Cell wall organisation > cellulose > cellulose synthase complex (CSC) > microtubule-dependent CSC insertion > matrix polysaccharide-trafficking kinesin (FRA)
Identifier: 21.1.1.4.4
Parent bin: Cell wall organisation > cellulose > cellulose synthase complex (CSC) > microtubule-dependent CSC insertion
